Organism: Rattus norvegicus (translated from human by orthology)
Evidence: text mining, prediction, high-throughput screens or automatic expansion of pathway diagrams; not curated as such by hand

Text-mined or predicted regulation:
- Phosphorylation at Ser1086 by Rps6ka3 [KEA; PMID 17570479]

Target: Kif1c
Identifier: O35787
Protein name: Kinesin-like protein KIF1C